EMBL GEMs Shewanella algae MARS 14: Glycine and Serine Metabolism
Organism: Shewanella algae MARS 14
10 reactions and 12 genes.
The model file names no subsystems; reactions are grouped by the subsystem or pathway that their identifiers have in BiGG, VMH, KEGG or MetaCyc, so a group may be only a fragment of its pathway.

1. D-serine dehydrogenase
   Nicotinamide adenine dinucleotide phosphate + D-Serine <=> 2-Aminomalonate semialdehyde + H+ + Nicotinamide adenine dinucleotide phosphate - reduced  (cytosol)
   Genes: WP_039033424.1 or WP_044735306.1

2. L-serine dehydrogenase, EC 1.1.1.276
   Nicotinamide adenine dinucleotide phosphate + L-Serine <=> 2-Aminomalonate semialdehyde + H+ + Nicotinamide adenine dinucleotide phosphate - reduced  (cytosol)
   Genes: WP_039033424.1 or WP_044735011.1 or WP_044735306.1

3. Glycerate kinase, EC 2.7.1.31
   ATP + (R)-Glycerate => D-Glycerate 2-phosphate + ADP + H+  (cytosol)
   Genes: WP_044734221.1

4. Phosphoglycerate dehydrogenase, EC 1.1.1.95
   3-Phospho-D-glycerate + Nicotinamide adenine dinucleotide => 3-Phosphohydroxypyruvate + H+ + Nicotinamide adenine dinucleotide - reduced  (cytosol)
   Genes: WP_044735114.1

5. Phosphoserine transaminase, EC 2.6.1.52
   3-Phosphohydroxypyruvate + L-Glutamate => 2-Oxoglutarate + O-Phospho-L-serine  (cytosol)
   Genes: WP_044734506.1

6. Phosphoserine phosphatase (L-serine), EC 3.1.3.3
   H2O + O-Phospho-L-serine => Phosphate + L-Serine  (cytosol)
   Genes: WP_052657960.1

7. Glycine hydroxymethyltransferase, reversible, EC 2.1.2.1
   L-Serine + 5,6,7,8-Tetrahydrofolate <=> Glycine + H2O + 5,10-Methylenetetrahydrofolate  (cytosol)
   Genes: WP_044734009.1

8. Glycine C-acetyltransferase, EC 2.3.1.37
   Acetyl-CoA + Glycine <=> L-2-Amino-3-oxobutanoate + Coenzyme A  (cytosol)
   Genes: WP_025888991.1

9. L-serine deaminase, EC 4.3.1.19
   L-Serine => Ammonium + Pyruvate  (cytosol)
   Genes: WP_025888736.1 or WP_044735366.1

10. L-threonine dehydrogenase, EC 1.1.1.103
   Nicotinamide adenine dinucleotide + L-Threonine => L-2-Amino-3-oxobutanoate + H+ + Nicotinamide adenine dinucleotide - reduced  (cytosol)
   Genes: WP_044735580.1